# Predicted complex DHRS2-DHRS4-GLCE-GLG1 and others
Organism: Homo sapiens
Complex Portal accession: CPX-26222

Components:
NRP1 (Neuropilin-1, UniProt O14786)
GLCE (D-glucuronyl C5-epimerase, UniProt O94923)
HADHA (Trifunctional enzyme subunit alpha, mitochondrial, UniProt P40939)
LRPPRC (Leucine-rich PPR motif-containing protein, mitochondrial, UniProt P42704)
GRK6 (G protein-coupled receptor kinase 6, UniProt P43250)
HADHB (Trifunctional enzyme subunit beta, mitochondrial, UniProt P55084)
DHRS2 (Dehydrogenase/reductase SDR family member 2, mitochondrial, UniProt Q13268)
RAB12 (Ras-related protein Rab-12, UniProt Q6IQ22)
MTERF4 (Transcription termination factor 4, mitochondrial, UniProt Q7Z6M4)
MITD1 (MIT domain-containing protein 1, UniProt Q8WV92)
GLG1 (Golgi apparatus protein 1, UniProt Q92896)
DHRS4 (Dehydrogenase/reductase SDR family member 4, UniProt Q9BTZ2)
SLIRP (SRA stem-loop-interacting RNA-binding protein, mitochondrial, UniProt Q9GZT3)
NRDE2 (Nuclear exosome regulator NRDE2, UniProt Q9H7Z3)

Evidence: machine learning method evidence used in automatic assertion (ECO:0008004)